GMP biosynthesis via salvage pathway in Erwinia psidii

Class: Purine metabolism. Proteins placed by automatic annotation (unreviewed entries).

Sub-pathway: GMP from guanine
Step 1 of 1: hypoxanthine phosphoribosyltransferase (EC 2.4.2.8); xanthine phosphoribosyltransferase (EC 2.4.2.22). Genes: gpt (EB241_19120, A0A3N6TND4)
  IMP + diphosphate = hypoxanthine + 5-phospho-alpha-D-ribose 1-diphosphate [RHEA:17973]
  GMP + diphosphate = guanine + 5-phospho-alpha-D-ribose 1-diphosphate [RHEA:25424]
  XMP + diphosphate = xanthine + 5-phospho-alpha-D-ribose 1-diphosphate [RHEA:10800]

Not placed at a step:
Member: inosine kinase (EC 2.7.1.73). Genes: gsk (EB241_02745, A0A3N6S3E4)
  inosine + ATP = IMP + ADP + H(+) [RHEA:21140]
  guanosine + ATP = GMP + ADP + H(+) [RHEA:27710]
